Caproicibacterium lactatifermentans LBM19010

Carbohydrate-active enzymes of this genome, by CAZy family (locus or protein name [GenBank protein]).
Taxonomy ID: 2666138
Lineage: cellular organisms; Bacteria; Bacillati; Bacillota; Clostridia; Eubacteriales; Oscillospiraceae; Caproicibacterium
Glycoside Hydrolases (GH) in 21 proteins; GlycosylTransferases (GT) in 31 proteins; Carbohydrate Esterases (CE) in 2 proteins; Carbohydrate-Binding Modules (CBM) in 5 proteins

GH1
  GJQ69_04265 [QKN23762.1]
GH13
  GJQ69_06830 [QKN24223.1]
  GJQ69_03460 [QKN23619.1]
  GJQ69_08965 [QKN24589.1]
  GJQ69_00310 [QKN23060.1]
  GJQ69_08980 (TreC) [QKN24592.1]
  GJQ69_08425 [QKN24495.1]
GH18
  GJQ69_07180 [QKN24290.1]
GH23
  GJQ69_07380 [QKN24320.1]
GH25
  GJQ69_03745 [QKN23667.1]
  GJQ69_01610 [QKN24730.1]
  GJQ69_03000 [QKN23542.1]
GH25+CBM50
  GJQ69_07190 [QKN24292.1]
GH31
  GJQ69_08385 [QKN24489.1]
  GJQ69_02580 [QKN23471.1]
GH65
  GJQ69_08400 [QKN24491.1]
GH77
  GJQ69_02680 (MalQ) [QKN24744.1]
GH125
  GJQ69_08405 [QKN24824.1]
GH170
  GJQ69_02430 [QKN23446.1]
GT2
  GJQ69_05735 [QKN24024.1]
  GJQ69_01900 [QKN23354.1]
  GJQ69_03890 [QKN23692.1]
  GJQ69_00475 [QKN23091.1]
  GJQ69_03915 [QKN23697.1]
  GJQ69_01320 [QKN23245.1]
GT4
  GJQ69_04010 [QKN23713.1]
  GJQ69_05740 [QKN24025.1]
  GJQ69_05755 [QKN24028.1]
  GJQ69_05290 [QKN23946.1]
  GJQ69_04430 [QKN23791.1]
  GJQ69_03880 [QKN23690.1]
  GJQ69_02345 [QKN23433.1]
  GJQ69_03870 [QKN24766.1]
  GJQ69_09215 [QKN24636.1]
  GJQ69_03885 [QKN23691.1]
  GJQ69_04000 [QKN23711.1]
GT5
  GJQ69_01470 (GlgA) [QKN23272.1]
GT8
  GJQ69_01670 [QKN23309.1]
GT28
  GJQ69_01330 [QKN23247.1]
  GJQ69_03175 (MurG) [QKN23573.1]
GT32
  GJQ69_03995 [QKN23710.1]
GT35
  GJQ69_02685 (GlgP) [QKN23487.1]
  GJQ69_00305 (GlgP) [QKN23059.1]
GT51
  GJQ69_06225 [QKN24111.1]
GT113
  GJQ69_03990 (fragment) [QKN23709.1]
GT119
  GJQ69_03170 (FtsW) [QKN24754.1]
  GJQ69_06690 [QKN24197.1]
  GJQ69_08220 [QKN24820.1]
GT121
  GJQ69_04155 [QKN23740.1]
GTnc
  GJQ69_06280 [QKN24121.1]
CE4
  GJQ69_03435 [QKN23616.1]
CE9
  GJQ69_02445 (NagA) [QKN23449.1]
CBM13
  GJQ69_07420 [QKN24328.1]
CBM48+GH13
  GJQ69_02035 (GlgB) [QKN23379.1]
  GJQ69_01455 (GlgB) [QKN23269.1]
CBM50
  GJQ69_06485 [QKN24159.1]